FMN biosynthesis in Fusarium austroafricanum

Class: Cofactor biosynthesis. Proteins placed by automatic annotation (unreviewed entries).

Sub-pathway: FMN from riboflavin (ATP route)
Step 1 of 1: riboflavin kinase (EC 2.7.1.26). Genes: F53441_11138 (A0A8H4K7T3), F53441_7039 (A0A8H4P6B0)
  riboflavin + ATP = FMN + ADP + H(+) [RHEA:14357]
